A KEGG organism pathway
Organism: Odobenus rosmarus divergens (Pacific walrus) (Eukaryotes > Animals > Mammals > Carnivora)
Projected from a reference pathway through KEGG orthologs, so not all of it need apply to this organism.

## Genes
* CDK7 (101376631): cyclin-dependent kinase 7 [K02202; EC 2.7.11.22, 2.7.11.23]
* POLE (101370582): DNA polymerase epsilon catalytic subunit A [K02324; EC 2.7.7.7]
* POLE2 (101382826): DNA polymerase epsilon subunit 2 isoform X1 [K02325; EC 2.7.7.7]
* POLE3 (101363489): DNA polymerase epsilon subunit 3 [K02326; EC 2.7.7.7]
* POLD1 (101370153): DNA polymerase delta catalytic subunit [K02327; EC 2.7.7.7]
* POLD2 (101382968): DNA polymerase delta subunit 2 [K02328]
* POLR2A (101366669): DNA-directed RNA polymerase II subunit RPB1 [K03006; EC 2.7.7.6]
* POLR2L (101377974): DNA-directed RNA polymerases I, II, and III subunit RPABC5 [K03007]
* POLR2J (101386582): DNA-directed RNA polymerase II subunit RPB11-a isoform X1 [K03008]
* POLR2K (101386875): DNA-directed RNA polymerases I, II, and III subunit RPABC4 [K03009]
* POLR2B (101383255): DNA-directed RNA polymerase II subunit RPB2 isoform X3 [K03010; EC 2.7.7.6]
* POLR2C (101368789): DNA-directed RNA polymerase II subunit RPB3 [K03011]
* POLR2D (101366902): DNA-directed RNA polymerase II subunit RPB4 [K03012]
* POLR2E (101377466): DNA-directed RNA polymerases I, II, and III subunit RPABC1 [K03013]
* POLR2F (101379362): DNA-directed RNA polymerases I, II, and III subunit RPABC2 [K03014]
* POLR2G (101377462): DNA-directed RNA polymerase II subunit RPB7 [K03015]
* POLR2H (101373084): DNA-directed RNA polymerases I, II, and III subunit RPABC3 isoform X1 [K03016]
* POLR2I (101375909): DNA-directed RNA polymerase II subunit RPB9 [K03017]
* GTF2H1 (101376204): general transcription factor IIH subunit 1 isoform X1 [K03141]
* GTF2H2 (101378935): general transcription factor IIH subunit 2 isoform X2 [K03142]
* GTF2H3 (101382392): general transcription factor IIH subunit 3 [K03143]
* GTF2H4 (101364032): general transcription factor IIH subunit 4 [K03144]
* POLD3 (101379753): LOW QUALITY PROTEIN: DNA polymerase delta subunit 3 [K03504]
* POLD4 (101383910): DNA polymerase delta subunit 4 isoform X2 [K03505]
* POLE4 (101384323): DNA polymerase epsilon subunit 4 [K03506; EC 2.7.7.7]
* RBX1 (101363104): E3 ubiquitin-protein ligase RBX1 isoform X1 [K03868; EC 2.3.2.32]
* PCNA (101372662): proliferating cell nuclear antigen [K04802]
* CCNH (101372853): cyclin-H isoform X2 [K06634]
* RPA1 (101364808): replication protein A 70 kDa DNA-binding subunit [K07466]
* DDB2 (101378738): DNA damage-binding protein 2 isoform X1 [K10140]
* ERCC8 (101383073): DNA excision repair protein ERCC-8 [K10570]
* CUL4A (101367397): cullin-4A [K10609]
* CUL4B (101378186): cullin-4B [K10609]
* 101378994: cullin-4B-like [K10609]
* DDB1 (101369653): DNA damage-binding protein 1 isoform X1 [K10610]
* RPA2 (101363678): replication protein A 32 kDa subunit isoform X2 [K10739]
* RPA3 (101378998): replication protein A 14 kDa subunit [K10740]
* RPA4 (105758106): replication protein A 30 kDa subunit [K10741]
* LIG1 (101386487): DNA ligase 1 [K10747; EC 6.5.1.1, 6.5.1.6, 6.5.1.7]
* RFC1 (101385666): replication factor C subunit 1 isoform X2 [K10754]
* RFC2 (101374682): replication factor C subunit 2 isoform X1 [K10755]
* RFC4 (101380052): replication factor C subunit 4 [K10755]
* RFC3 (101373336): replication factor C subunit 3 [K10756]
* RFC5 (101380465): replication factor C subunit 5 [K10756]
* XPC (101380654): xeroderma pigmentosum group C-complementing protein [K10838]
* RAD23A (101374680): UV excision repair protein RAD23 [K10839]
* RAD23B (101378497): UV excision repair protein RAD23 [K10839]
* CETN2 (101373046): centrin-2 [K10840]
* 101374670: centrin-2 [K10840]
* 105757099: centrin-2 [K10840]
* ERCC6 (101376938): DNA excision repair protein ERCC-6 [K10841]
* MNAT1 (101372125): CDK-activating kinase assembly factor MAT1 isoform X1 [K10842]
* ERCC3 (101368554): TFIIH basal transcription factor complex helicase XPB subunit [K10843; EC 5.6.2.4]
* ERCC2 (101380308): TFIIH basal transcription factor complex helicase XPD subunit [K10844; EC 5.6.2.3]
* GTF2H5 (101382127): general transcription factor IIH subunit 5 [K10845]
* 101384128: general transcription factor IIH subunit 5 [K10845]
* 101369833: DNA excision repair protein ERCC-5 [K10846]
* XPA (101375692): DNA-repair protein complementing XP-A cells [K10847]
* ERCC4 (101369453): DNA repair endonuclease XPF [K10848; EC 3.1.-.-]
* ERCC1 (101379426): DNA excision repair protein ERCC-1 [K10849]
* POLR2M (101378766): protein GRINL1A isoform X1 [K21987]
* UVSSA (101368499): UV-stimulated scaffold protein A [K23720]

The pathway described above: Nucleotide excision repair - Odobenus rosmarus divergens (Pacific walrus)
KEGG pathway oro03420
Class: Genetic Information Processing > Replication and repair
